Menaquinone biosynthesis in Mucilaginibacter achroorhodeus

Class: Quinol/quinone metabolism. Proteins placed by automatic annotation (unreviewed entries).

Sub-pathway: menaquinol from 1,4-dihydroxy-2-naphthoate
Step 2 of 2: demethylmenaquinone methyltransferase (EC 2.1.1.163). Genes: ubiE (FPZ42_16335, A0A563TZ73)
  a 2-demethylmenaquinol + S-adenosyl-L-methionine = a menaquinol + S-adenosyl-L-homocysteine + H(+) [RHEA:42640]

Not placed at a step:
Member: futalosine hydrolase (EC 3.2.2.26). Genes: mqnB (FPZ42_17890, A0A563TYA9)
  futalosine + H2O = dehypoxanthine futalosine + hypoxanthine [RHEA:25904]
Member: aminodeoxyfutalosine synthase (EC 2.5.1.120). Genes: mqnE (FPZ42_10675, A0A563U407)
  3-[(1-carboxyvinyl)-oxy]benzoate + S-adenosyl-L-methionine + H2O = 6-amino-6-deoxyfutalosine + hydrogencarbonate + L-methionine + H(+) [RHEA:33075]
Member: 5,8-dihydroxy-2-naphthoate synthase (EC 4.1.99.29). Genes: mqnD (FPZ42_04560, A0A563UAX9)
  cyclic dehypoxanthinylfutalosinate = 1,4-dihydroxy-6-naphthoate + dihydroxyacetone [RHEA:33087]
Member: chorismate dehydratase (EC 4.2.1.151). Genes: mqnA (FPZ42_10685, A0A563U411)
  chorismate = 3-[(1-carboxyvinyl)-oxy]benzoate + H2O [RHEA:40051]
